Organism: Porphyrobacter LM 6, genome GCF_001720465.1 (Alphaproteobacteria); 5 of 8 orthologous groups of one pathway present.

- PlsC, 1-acyl-sn-glycerol-3-phosphate acyltransferase (COG0204; EC 2.3.1.51): BG023_RS03125 (WP_069309170.1, 209 aa), BG023_RS03520 (WP_069309238.1, 240 aa), BG023_RS11655 (WP_069310607.1, 288 aa)
  a 1-acyl-sn-glycero-3-phosphate + an acyl-CoA = a 1,2-diacyl-sn-glycero-3-phosphate + CoA
- CdsA, CDP-diglyceride synthetase (COG0575; EC 2.7.7.41): BG023_RS07815 (WP_069309961.1, 250 aa)
  a 1,2-diacyl-sn-glycero-3-phosphate + CTP + H(+) = a CDP-1,2-diacyl-sn-glycerol + diphosphate
- Cls, Phosphatidylserine/phosphatidylglycerophosphate/cardiolipin synthase (COG1502; EC 2.7.8.8): BG023_RS00175 (WP_069308654.1, 398 aa)
  a CDP-1,2-diacyl-sn-glycerol + L-serine = a 1,2-diacyl-sn-glycero-3-phospho-L-serine + CMP + H(+)
- Psd, Phosphatidylserine decarboxylase (COG0688; EC 4.1.1.65): BG023_RS07765 (WP_069309953.1, 250 aa), BG023_RS13975 (WP_069310977.1, 280 aa)
  a 1,2-diacyl-sn-glycero-3-phospho-L-serine + H(+) = a 1,2-diacyl-sn-glycero-3-phosphoethanolamine + CO2
- PgsA, Phosphatidylglycerophosphate synthase (COG0558; EC 2.7.8.5): BG023_RS07955 (WP_069311207.1, 202 aa), BG023_RS13360 (WP_069310878.1, 201 aa)
  a CDP-1,2-diacyl-sn-glycerol + sn-glycerol 3-phosphate = a 1,2-diacyl-sn-glycero-3-phospho-(1'-sn-glycero-3'-phosphate) + CMP + H(+)
Not found in this genome: PlsB (COG2937), PgpA (COG1267), PgpB (COG0671)

Pathway or system: Phospholipid biosynthesis.
